Protein homeostasis > ubiquitin-proteasome system > 26S proteasome > regulation > assembly quality control factor (ECM29)
Solanum lycopersicum, MapMan bin assignment (MapMan store resource 539)

Identifier: 19.2.5.3.2
Parent bin: Protein homeostasis > ubiquitin-proteasome system > 26S proteasome > regulation

Genes assigned to this bin (1):
- Solyc11g062310
